Solute transport > carrier-mediated transport > potassium/sodium cation transporter (HKT)
Lotus japonicus, MapMan bin assignment (MapMan store resource 543)

Identifier: 24.2.19
Parent bin: Solute transport > carrier-mediated transport

Genes assigned to this bin (3):
- lotjagi2g1v0234000
- lotjagi2g1v0234200
- lotjagi2g1v0234400
